Pathway: Histidine metabolism - Tenacibaculum todarodis
KEGG pathway ten00340
Organism: Tenacibaculum todarodis (Prokaryotes > Bacteria > Bacteroidota > Tenacibaculum)
Genes are placed on KEGG's reference pathway by orthology. The organism may not use every step.
Only part of this genome's gene assignments is listed here.
Class: Metabolism > Amino acid metabolism

Histidine biosynthesis, PRPP => histidine (module M00026, complete in this genome)
Step 1: 5-Phospho-alpha-D-ribose 1-diphosphate <=> 1-(5-Phospho-D-ribosyl)-ATP. 1-(5-Phospho-D-ribosyl)-ATP + Diphosphate <=> ATP + 5-Phospho-alpha-D-ribose 1-diphosphate (R01071, EC 2.4.2.17). Catalysed by ATP phosphoribosyltransferase: LPB136_03845.
Step 2: 1-(5-Phospho-D-ribosyl)-ATP => Phosphoribosyl-AMP. 1-(5-Phospho-D-ribosyl)-ATP + H2O <=> Phosphoribosyl-AMP + Diphosphate (R04035, EC 3.6.1.31). Catalysed by phosphoribosyl-AMP cyclohydrolase / phosphoribosyl-ATP pyrophosphohydrolase: LPB136_03810.
Step 3: Phosphoribosyl-AMP => 5-(5-Phospho-D-ribosylaminoformimino)-1-(5-phosphoribosyl)-imidazole-4-carboxamide. Phosphoribosyl-AMP + H2O <=> 5-(5-Phospho-D-ribosylaminoformimino)-1-(5-phosphoribosyl)-imidazole-4-carboxamide (R04037, EC 3.5.4.19). Catalysed by phosphoribosyl-AMP cyclohydrolase / phosphoribosyl-ATP pyrophosphohydrolase: LPB136_03810.
Step 4: 5-(5-Phospho-D-ribosylaminoformimino)-1-(5-phosphoribosyl)-imidazole-4-carboxamide <=> N-(5'-Phospho-D-1'-ribulosylformimino)-5-amino-1-(5''-phospho-D-ribosyl)-4-imidazolecarboxamide (R04640, EC 5.3.1.16). Catalysed by phosphoribosylformimino-5-aminoimidazole carboxamide ribotide isomerase: LPB136_03820.
Step 5: N-(5'-Phospho-D-1'-ribulosylformimino)-5-amino-1-(5''-phospho-D-ribosyl)-4-imidazolecarboxamide => D-erythro-1-(Imidazol-4-yl)glycerol 3-phosphate. N-(5'-Phospho-D-1'-ribulosylformimino)-5-amino-1-(5''-phospho-D-ribosyl)-4-imidazolecarboxamide + L-Glutamine <=> D-erythro-1-(Imidazol-4-yl)glycerol 3-phosphate + 1-(5'-Phosphoribosyl)-5-amino-4-imidazolecarboxamide + L-Glutamate (R04558, EC 4.3.2.10). Catalysed by imidazole glycerol-phosphate synthase subunit HisF: LPB136_03815; imidazole glycerol-phosphate synthase subunit HisH: LPB136_03825.
Step 6: D-erythro-1-(Imidazol-4-yl)glycerol 3-phosphate => 3-(Imidazol-4-yl)-2-oxopropyl phosphate. D-erythro-1-(Imidazol-4-yl)glycerol 3-phosphate <=> 3-(Imidazol-4-yl)-2-oxopropyl phosphate + H2O (R03457, EC 4.2.1.19). Catalysed by imidazoleglycerol-phosphate dehydratase / histidinol-phosphatase: LPB136_03830.
Step 7: 3-(Imidazol-4-yl)-2-oxopropyl phosphate <=> L-Histidinol phosphate. L-Histidinol phosphate + 2-Oxoglutarate <=> 3-(Imidazol-4-yl)-2-oxopropyl phosphate + L-Glutamate (R03243, EC 2.6.1.9). Catalysed by histidinol-phosphate aminotransferase: LPB136_03835.
Step 8: L-Histidinol phosphate => L-Histidinol. L-Histidinol phosphate + H2O <=> L-Histidinol + Orthophosphate (R03013, EC 3.1.3.15). Catalysed by imidazoleglycerol-phosphate dehydratase / histidinol-phosphatase: LPB136_03830.
Step 9: L-Histidinol => L-Histidinal. L-Histidinol + NAD+ <=> L-Histidinal + NADH + H+ (R03012, EC 1.1.1.23). Catalysed by histidinol dehydrogenase: LPB136_03840.
Step 10: L-Histidinal => L-Histidine. L-Histidinal + H2O + NAD+ <=> L-Histidine + NADH + H+ (R01163, EC 1.1.1.23). Catalysed by histidinol dehydrogenase: LPB136_03840.

Histidine degradation, histidine => N-formiminoglutamate => glutamate (module M00045, complete in this genome)
Step 1: L-Histidine => Urocanate. L-Histidine <=> Urocanate + Ammonia (R01168, EC 4.3.1.3). Catalysed by histidine ammonia-lyase: LPB136_01135.
Step 2: Urocanate => 4-Imidazolone-5-propanoate. 4-Imidazolone-5-propanoate <=> Urocanate + H2O (R02914, EC 4.2.1.49). Catalysed by urocanate hydratase: LPB136_07010.
Step 3: 4-Imidazolone-5-propanoate => N-Formimino-L-glutamate. 4-Imidazolone-5-propanoate + H2O <=> N-Formimino-L-glutamate (R02288, EC 3.5.2.7). Catalysed by imidazolonepropionase: LPB136_01645.
Step 4: N-Formimino-L-glutamate => N-Formyl-L-glutamate. Reaction R02286.
Step 5: N-Formyl-L-glutamate => L-Glutamate. Reaction R00525.
Alternative to steps 4-5: N-Formimino-L-glutamate => L-Glutamate. N-Formimino-L-glutamate + H2O <=> L-Glutamate + Formamide (R02285, EC 3.5.3.8). Catalysed by formiminoglutamase: LPB136_01640, LPB136_07485.

Further reactions
Imidazole-4-acetaldehyde => Imidazole-4-acetate. Imidazole-4-acetaldehyde + NAD+ + H2O <=> Imidazole-4-acetate + NADH + H+ (R04065, EC 1.2.1.3). Catalysed by aldehyde dehydrogenase (NAD+): LPB136_07800.

Modules complete in this genome
Histidine biosynthesis, PRPP => histidine (M00026)
Histidine degradation, histidine => N-formiminoglutamate => glutamate (M00045)
